Exchange and demand reactions in unclassified Fusobacterium (metagenomic species pangenome msp_0587)
Subsystem of Gut microbiome atlas model msp_0587, a genome-scale metabolic model of unclassified Fusobacterium (metagenomic species pangenome msp_0587). It holds 130 reactions.

Boundary reactions, boundary, both ways: Cl-; Cu2+; Mg; Ca2+; H2O; Fe2+; fe3; L-Alanine; L-Arginine; L-Asparagine; L-Aspartate; L-Cysteine; L-Glutamate; L-Glutamine; L-Histidine; L-Isoleucine; L-Leucine; L-Lysine; L-Methionine; L-Phenylalanine; L-Threonine; L-Tryptophan; L-Tyrosine; L-Valine; Glycine; L-Proline; Mn2+; Co2+; Folate; H+; Zn2+; L-Serine.
Boundary reactions, boundary, closed by default: Sulfate; O2; H2S; Allantoin; Amylotriose; BIOT; Cytidine; Cytosine; D-Alanine; Deoxyguanosine; Deoxyinosine; Deoxyuridine; D-Serine; GLUM; Glycerol; GSH; Guanine; Homocysteine; L-Inositol; Ornithine; PPi; XAN; 5'-Deoxyadenosine; Calomide; Cbl; Citrate; Cys-Gly; Dulcose; Glycolaldehyde; Maltohexaose; Methanol; N-Acetyl-D-glucosamine; PM; Putrescine; Sorbitol; Spermidine; Taurine; Thiamin; Oxidized glutathione; Adenine; Nicotinamide; D-Glutamate; N-Acetyl-D-mannosamine; Siroheme; Menaquinone 7; 2-Demethylmenaquinone 8; Menaquinone 8; Ubiquinone-8; ABEE; Neu5Ac; Nicotinamide ribonucleotide; 1,2-Diacyl-sn-glycerol dioctadecanoyl; Oxalate; Amylose; H2O2; Sulfite.
Boundary reactions, boundary, leaves the system: NH3; Biomass; Butyrate; D-Lactate; Ethanol; Formate; L-Lactate; Propionate; CO2; Acetate; Succinate; Acetaldehyde; Choline; Acetoacetate; Formaldehyde; Fumarate; Isovaleric acid.
Boundary reactions, boundary, enters the system: Nitrite; Phosphate; D-Glucose; Adenosine; AMP; Deoxyadenosine; D-Ribose; Heme; HYXN; Inosine; LACT; L-Arabinose; Maltose; Niacin; Pyridoxal; Riboflavin; Sucrose; Thyminose; Uracil; Uridine; PAN; D-Fructose; D-Mannose; beta D-Galactose; Starch.